Pseudomonas fluorescens SBW25: enzymatic reactions outside pathways, EC 3.7

Source: PFLU216595Cyc

Reactions:
- 3-hydroxy-L-kynurenine + H2O <=> H+ + 3-hydroxyanthranilate + L-alanine (EC 3.7.1.3; 3-HYDROXY-KYNURENINASE-RXN)
   enzyme: kynureninase, encoded by kynU (PFLU_RS25460)
